Tricarboxylic acid cycle in Caulobacter vibrioides OR37

Class: Carbohydrate metabolism. Proteins placed by automatic annotation (unreviewed entries).

Sub-pathway: isocitrate from oxaloacetate
Step 1 of 2: citrate synthase (unknown stereospecificity) (EC 2.3.3.16); citrate (Si)-synthase (EC 2.3.3.1). Genes: OR37_00178 (R0EE53), OR37_01300 (R0ELF4)
  oxaloacetate + acetyl-CoA + H2O = citrate + CoA + H(+) [RHEA:16845]
Step 2 of 2: aconitate hydratase (EC 4.2.1.3); 2-methylisocitrate dehydratase (EC 4.2.1.99). Genes: OR37_01348 (R0D2Y2)
  citrate = D-threo-isocitrate [RHEA:10336]
  (2S,3R)-3-hydroxybutane-1,2,3-tricarboxylate = 2-methyl-cis-aconitate + H2O [RHEA:17941]

Sub-pathway: succinate from succinyl-CoA (ligase route)
Step 1 of 1: succinate--CoA ligase (ADP-forming) (EC 6.2.1.5); succinate--CoA ligase (GDP-forming) (EC 6.2.1.4). Genes: sucD (OR37_02050, R0CZY0)
  succinate + ATP + CoA = succinyl-CoA + ADP + phosphate [RHEA:17661]
  GTP + succinate + CoA = succinyl-CoA + GDP + phosphate [RHEA:22120]
Step 1 of 1: succinate--CoA ligase (ADP-forming) (EC 6.2.1.5); succinate--CoA ligase (GDP-forming) (EC 6.2.1.4); malate--CoA ligase (EC 6.2.1.9). Genes: sucC (OR37_02051, R0ELM4)
  succinate + ATP + CoA = succinyl-CoA + ADP + phosphate [RHEA:17661]
  GTP + succinate + CoA = succinyl-CoA + GDP + phosphate [RHEA:22120]
  (S)-malate + ATP + CoA = (S)-malyl-CoA + ADP + phosphate [RHEA:26193]

Sub-pathway: fumarate from succinate (eukaryal route)
Step 1 of 1: succinate dehydrogenase (EC 1.3.5.1). Genes: OR37_01593 (R0D0Z0), OR37_01594 (R0EMM1)
  a quinone + succinate = fumarate + a quinol [RHEA:40523]

Sub-pathway: (S)-malate from fumarate
Step 1 of 1: fumarate hydratase (EC 4.2.1.2). Genes: fumC (OR37_03908, R0CUM5)
  (S)-malate = fumarate + H2O [RHEA:12460]

Not placed at a step:
Other members. Genes: OR37_01595 (R0EA21), OR37_01299 (R0EBA1)
